Thiamine diphosphate biosynthesis in Snodgrassella alvi

Class: Cofactor biosynthesis. Proteins placed by automatic annotation (unreviewed entries).

Sub-pathway: thiamine phosphate from 4-amino-2-methyl-5-diphosphomethylpyrimidine and 4-methyl-5-(2-phosphoethyl)-thiazole
Step 1 of 1: thiamine phosphate synthase (EC 2.5.1.3). Genes: thiE (BHC54_05325, A0A2N9X7E9)
  2-[(2R,5Z)-2-carboxy-4-methylthiazol-5(2H)-ylidene]ethyl phosphate + 4-amino-2-methyl-5-(diphosphooxymethyl)pyrimidine + 2 H(+) = thiamine phosphate + CO2 + diphosphate [RHEA:47844]
  4-methyl-5-(2-phosphooxyethyl)-thiazole + 4-amino-2-methyl-5-(diphosphooxymethyl)pyrimidine + H(+) = thiamine phosphate + diphosphate [RHEA:22328]
  2-(2-carboxy-4-methylthiazol-5-yl)ethyl phosphate + 4-amino-2-methyl-5-(diphosphooxymethyl)pyrimidine + 2 H(+) = thiamine phosphate + CO2 + diphosphate [RHEA:47848]

Sub-pathway: thiamine diphosphate from thiamine phosphate
Step 1 of 1: thiamine-phosphate kinase (EC 2.7.4.16). Genes: thiL (BHC54_00545, A0A2N9X9T7)
  thiamine phosphate + ATP = thiamine diphosphate + ADP [RHEA:15913]

Not placed at a step:
Member: thiazole synthase (EC 2.8.1.10). Genes: thiG (BHC54_04365, A0A2N9X7Y5)
  [ThiS sulfur-carrier protein]-C-terminal-Gly-aminoethanethioate + 2-iminoacetate + 1-deoxy-D-xylulose 5-phosphate = [ThiS sulfur-carrier protein]-C-terminal Gly-Gly + 2-[(2R,5Z)-2-carboxy-4-methylthiazol-5(2H)-ylidene]ethyl phosphate + 2 H2O + H(+) [RHEA:26297]
Member: aminopyrimidine aminohydrolase (EC 3.5.99.2). Genes: BHC54_00285 (A0A2N9XA17)
  4-amino-5-aminomethyl-2-methylpyrimidine + H2O = 4-amino-5-hydroxymethyl-2-methylpyrimidine + NH4(+) [RHEA:31799]
  thiamine + H2O = 5-(2-hydroxyethyl)-4-methylthiazole + 4-amino-5-hydroxymethyl-2-methylpyrimidine + H(+) [RHEA:17509]
Other members. Genes: BHC54_07515 (A0A2N9X5D4)
